MapMan bin: Protein homeostasis > ubiquitin-proteasome system > ubiquitin-fold protein conjugation > ubiquitin conjugation (ubiquitylation) > ubiquitin-ligase E3 activities > RING-domain E3 ligase activities > RING-H2-class ligase activities > ubiquitin protein ligase (RFI2)
Species: Utricularia gibba
Database: MapMan bin assignment (PLAZA 5.0)
Identifier: 19.2.2.1.4.3.3.6
Parent bin: Protein homeostasis > ubiquitin-proteasome system > ubiquitin-fold protein conjugation > ubiquitin conjugation (ubiquitylation) > ubiquitin-ligase E3 activities > RING-domain E3 ligase activities > RING-H2-class ligase activities

Genes assigned to this bin (3):
- unitig_0.g2317
- unitig_26.g9482
- unitig_52.g17384
